Multi-process regulation > calcium-dependent signalling > SnRK2-interacting calcium sensor activities > SRC1-clade calcium sensor
Marchantia polymorpha, MapMan bin assignment (MapMan store resource 538)

Identifier: 27.8.3.3
Parent bin: Multi-process regulation > calcium-dependent signalling > SnRK2-interacting calcium sensor activities

Genes assigned to this bin (1):
- mapoly0031s0092
